One subsystem of 595468.4 (emmamglass/ProbioticsAndWomensHealth), a genome-scale metabolic model of Gleimia hominis: 22 reactions and 26 genes.
The model file names no subsystems; reactions are grouped by the subsystem or pathway that their identifiers have in BiGG, VMH, KEGG or MetaCyc, so a group may be only a fragment of its pathway.
Identifiers like soo:FBF35_00765 are KEGG genes, often of other species, which seem to stand in for this genome's matching genes.

1. L-Serine hydro-lyase (deaminating), EC 4.3.1.17
   L-Serine ⇌ Dehydroalanine + H2O  (cytosol)
   Genes: soo:FBF35_00765

2. Serine Acetyltransferase, EC 2.3.1.30
   Acetyl-CoA + L-Serine ⇌ O-Acetyl-L-serine + CoA  (cytosol)
   Genes: mbn:Mboo_1982 or amy:ADJ76_04020 or mem:Memar_0453

3. Cysteine Synthase, EC 2.5.1.47, 2.5.1.65
   H2S + O-Acetyl-L-serine → Acetate + L-Cysteine  (cytosol)
   Genes: actt:DDD63_08330

4. CGT, EC 2.6.1.1, 2.6.1.3
   Mercaptopyruvate + L-Glutamate ⇌ 2-Oxoglutarate + L-Cysteine  (cytosol)
   Genes: aos:AXE84_02305

5. L-Cysteate:2-oxoglutarate aminotransferase, EC 2.6.1.1
   L-Cysteate + 2-Oxoglutarate ⇌ 3-Sulfopyruvate + L-Glutamate  (cytosol)
   Genes: aos:AXE84_02305

6. 3-Sulfino-L-Alanine:2-Oxoglutarate Aminotransferase, EC 2.6.1.1
   3-Sulfinoalanine + 2-Oxoglutarate ⇌ 3-Sulfinopyruvate + L-Glutamate  (cytosol)
   Genes: aos:AXE84_02305

7. (R)-2-hydroxyacid:NAD+ oxidoreductase, EC 1.1.1.272, 1.1.1.337
   (2R)-3-Sulfolactate + NAD ⇌ NADH + H+ + 3-Sulfopyruvate  (cytosol)
   Genes: avu:BK816_06670

8. L-Cysteine Hydrogen-Sulfide-Lyase (Deaminating; Pyruvate-Forming), EC 4.1.99.1, 4.4.1.1, 4.4.1.28
   H2O + L-Cysteine → NH3 + Pyruvate + H+ + H2S  (cytosol)
   Genes: mix:AB663_001971

9. L-Cystine L-Cysteine-Lyase (Deaminating), EC 4.4.1.1, 4.4.1.8
   L-Cystine + H2O ⇌ Thiocysteine + NH3 + Pyruvate  (cytosol)
   Genes: mix:AB663_001971

10. 3-Mercaptopyruvate:cyanide sulfurtransferase, EC 2.8.1.2
   Sulfite + Mercaptopyruvate ⇌ Pyruvate + H2S2O3  (cytosol)
   Genes: pto:PTO0951

11. Beta-cystathionase, EC 4.4.1.8
   (2R)-2-azaniumyl-4-{[(2R)-2-azaniumyl-2-carboxylatoethyl]sulfanyl}butanoate + H2O → NH3 + Pyruvate + Homocysteine  (cytosol)
   Genes: mix:AB663_001971

12. 5-Methyltetrahydropteroyltriglutamate---Homocysteine S-Methyltransferase, EC 2.1.1.14
   Homocysteine + 5-Methyltetrahydropteroyltri-L-glutamate → Tetrahydropteroyltri-L-glutamate + L-Methionine  (cytosol)
   Genes: gry:D7I44_01340

13. Methionine Adenosyltransferase, EC 2.5.1.6
   L-Methionine + H2O + ATP → S-Adenosyl-L-methionine + Phosphate + PPi + H+  (cytosol)
   Genes: xya:ET471_14405 or cde:CDHC02_1655 or cax:CATYP_09685

14. DNA (cytosine-5-)-methyltransferase, EC 2.1.1.37
   DNA cytosine + S-Adenosyl-L-methionine ⇌ S-Adenosyl-homocysteine + DNA 5-methylcytosine + H+  (cytosol)
   Genes: ral:Rumal_2514 or plh:VT85_23895 or sgq:SGLAD_v1c04160 or blau:DQQ01_14690 or djj:COP05_01960 or gle:CJD39_08640

15. S-Adenosyl-L-homocysteine homocysteinylribohydrolase, EC 3.2.2.9
   H2O + S-Adenosyl-homocysteine ⇌ S-Ribosylhomocysteine + Adenine  (cytosol)
   Genes: flh:EJ997_09360 or cei:CEPID_12370 or bbe:BBR47_41630

16. 5'-methylthioadenosine nucleosidase, EC 3.2.2.16, 3.2.2.9
   5-Methylthioadenosine + H2O ⇌ 5-Methylthio-D-ribose + Adenine  (cytosol)
   Genes: flh:EJ997_09360 or cei:CEPID_12370 or bbe:BBR47_41630

17. S-Methyl-5'-Thioadenosine:Phosphate S-Methyl-5-Thio-Alpha-D-Ribosyl-Transferase, EC 2.4.2.28
   methylthioribose-1-phosphate + Adenine → Phosphate + 5-Methylthioadenosine  (cytosol)
   Genes: tmr:Tmar_1098

18. Putrescine Aminopropyltransferase, EC 2.5.1.16
   S-Adenosylmethioninamine + Putrescine ⇌ Spermidine + H+ + 5-Methylthioadenosine  (cytosol)
   Genes: age:AA314_04392

19. S-Adenosylmethioninamine:Spermidine 3-Aminopropyltransferase, EC 2.5.1.16, 2.5.1.22
   Spermine + H+ + 5-Methylthioadenosine ⇌ Spermidine + S-Adenosylmethioninamine  (cytosol)
   Genes: age:AA314_04392

20. Homoserine O-Succinyltransferase, EC 2.3.1.46
   L-Homoserine + Succinyl-CoA → O-Succinyl-L-homoserine + CoA  (cytosol)
   Genes: msi:Msm_0175

21. Acetyl-CoA:L-homoserine O-acetyltransferase, EC 2.3.1.31
   Acetyl-CoA + L-Homoserine → O-Acetyl-L-homoserine + CoA  (cytosol)
   Genes: msi:Msm_0175

22. 3-Mercaptolactate:NAD+ oxidoreductase, EC 1.1.1.27
   3-Mercaptolactate + NAD ⇌ NADH + H+ + Mercaptopyruvate  (cytosol)
   Genes: amy:ADJ76_02005

Genes: xya:ET471_14405, cde:CDHC02_1655, cax:CATYP_09685, ral:Rumal_2514, plh:VT85_23895, sgq:SGLAD_v1c04160, blau:DQQ01_14690, djj:COP05_01960, gle:CJD39_08640, gry:D7I44_01340, soo:FBF35_00765, flh:EJ997_09360, cei:CEPID_12370, bbe:BBR47_41630, mbn:Mboo_1982, amy:ADJ76_04020, mem:Memar_0453, aos:AXE84_02305, avu:BK816_06670, mix:AB663_001971, actt:DDD63_08330, msi:Msm_0175, amy:ADJ76_02005, age:AA314_04392, pto:PTO0951, tmr:Tmar_1098

Subsystem: Cysteine and methionine metabolism